# Aminoacyl-tRNA biosynthesis - Lethenteron reissneri (Far Eastern brook lamprey)
KEGG pathway lrj00970
Organism: Lethenteron reissneri (Far Eastern brook lamprey) (Eukaryotes > Animals > other Vertebrates > Jawless fishes)
Projected from a reference pathway through KEGG orthologs, so not all of it need apply to this organism.
Class: Genetic Information Processing > Translation

## Reactions
L-Tyrosine => L-Tyrosyl-tRNA(Tyr). ATP + L-Tyrosine + tRNA(Tyr) <=> AMP + Diphosphate + L-Tyrosyl-tRNA(Tyr) (R02918, EC 6.1.1.1). Catalysed by tyrosyl-tRNA synthetase: YARS2 (133351746).
L-Alanine => L-Alanyl-tRNA. ATP + L-Alanine + tRNA(Ala) <=> AMP + Diphosphate + L-Alanyl-tRNA (R03038, EC 6.1.1.7). Catalysed by alanyl-tRNA synthetase: AARS2 (133347202), AARS1 (133350989).
L-Arginine => L-Arginyl-tRNA(Arg). ATP + L-Arginine + tRNA(Arg) <=> AMP + Diphosphate + L-Arginyl-tRNA(Arg) (R03646, EC 6.1.1.19). Catalysed by arginyl-tRNA synthetase: 133339596, RARS2 (133352073).
L-Asparaginyl-tRNA(Asn) => L-Aspartyl-tRNA(Asn). L-Asparaginyl-tRNA(Asn) + L-Glutamate + Orthophosphate + ADP <=> L-Aspartyl-tRNA(Asn) + L-Glutamine + ATP + H2O (R04212, EC 6.3.5.6). Catalysed by aspartyl-tRNA(Asn)/glutamyl-tRNA(Gln) amidotransferase subunit A: QRSL1 (133357076); aspartyl-tRNA(Asn)/glutamyl-tRNA(Gln) amidotransferase subunit B: GATB (133343021); aspartyl-tRNA(Asn)/glutamyl-tRNA(Gln) amidotransferase subunit C: GATC (133339014).
L-Cysteine => L-Cysteinyl-tRNA(Cys). ATP + L-Cysteine + tRNA(Cys) <=> AMP + Diphosphate + L-Cysteinyl-tRNA(Cys) (R03650, EC 6.1.1.16). Catalysed by cysteinyl-tRNA synthetase: CARS2 (133342912), CARS1 (133351293).
L-Glutamine => Glutaminyl-tRNA. ATP + L-Glutamine + tRNA(Gln) <=> AMP + Diphosphate + Glutaminyl-tRNA (R03652, EC 6.1.1.18). Catalysed by glutaminyl-tRNA synthetase: QARS1 (133349365).
Glutaminyl-tRNA => L-Glutamyl-tRNA(Gln). Glutaminyl-tRNA + L-Glutamate + Orthophosphate + ADP <=> L-Glutamyl-tRNA(Gln) + L-Glutamine + ATP + H2O (R03905, EC 6.3.5.7). Catalysed by aspartyl-tRNA(Asn)/glutamyl-tRNA(Gln) amidotransferase subunit A: QRSL1; aspartyl-tRNA(Asn)/glutamyl-tRNA(Gln) amidotransferase subunit B: GATB; aspartyl-tRNA(Asn)/glutamyl-tRNA(Gln) amidotransferase subunit C: GATC.
Glycine => Glycyl-tRNA(Gly). ATP + Glycine + tRNA(Gly) <=> AMP + Diphosphate + Glycyl-tRNA(Gly) (R03654, EC 6.1.1.14). Catalysed by glycyl-tRNA synthetase: GARS1 (133345201).
L-Histidine => L-Histidyl-tRNA(His). ATP + L-Histidine + tRNA(His) <=> AMP + Diphosphate + L-Histidyl-tRNA(His) (R03655, EC 6.1.1.21). Catalysed by histidyl-tRNA synthetase: 133339578, HARS1 (133347788).
L-Isoleucine => L-Isoleucyl-tRNA(Ile). ATP + L-Isoleucine + tRNA(Ile) <=> AMP + Diphosphate + L-Isoleucyl-tRNA(Ile) (R03656, EC 6.1.1.5). Catalysed by isoleucyl-tRNA synthetase: IARS2 (133347082), IARS1 (133355416).
L-Leucine => L-Leucyl-tRNA. ATP + L-Leucine + tRNA(Leu) <=> AMP + Diphosphate + L-Leucyl-tRNA (R03657, EC 6.1.1.4). Catalysed by leucyl-tRNA synthetase: LARS1 (133347782), LARS2 (133350967).
L-Lysine => L-Lysyl-tRNA. ATP + L-Lysine + tRNA(Lys) <=> AMP + Diphosphate + L-Lysyl-tRNA (R03658, EC 6.1.1.6). Catalysed by lysyl-tRNA synthetase, class II: KARS1 (133340449).
L-Methionine => L-Methionyl-tRNA. ATP + L-Methionine + tRNA(Met) <=> AMP + Diphosphate + L-Methionyl-tRNA (R03659, EC 6.1.1.10). Catalysed by methionyl-tRNA synthetase: MARS2 (133343034), MARS1 (133358262).
L-Methionyl-tRNA + 10-Formyltetrahydrofolate <=> Tetrahydrofolate + N-Formylmethionyl-tRNA (R03940, EC 2.1.2.9). Catalysed by methionyl-tRNA formyltransferase: MTFMT (133346601).
L-Phenylalanine => L-Phenylalanyl-tRNA(Phe). ATP + L-Phenylalanine + tRNA(Phe) <=> AMP + Diphosphate + L-Phenylalanyl-tRNA(Phe) (R03660, EC 6.1.1.20). Catalysed by phenylalanyl-tRNA synthetase alpha chain: FARSA (133351902), FARS2 (133354800); phenylalanyl-tRNA synthetase beta chain: 133352355.
L-Proline => L-Prolyl-tRNA(Pro). ATP + L-Proline + tRNA(Pro) <=> AMP + Diphosphate + L-Prolyl-tRNA(Pro) (R03661, EC 6.1.1.15). Catalysed by prolyl-tRNA synthetase: PARS2 (133349585); bifunctional glutamyl/prolyl-tRNA synthetase: EPRS1 (133347200).
L-Serine => L-Seryl-tRNA(Ser). ATP + L-Serine + tRNA(Ser) <=> AMP + Diphosphate + L-Seryl-tRNA(Ser) (R03662, EC 6.1.1.11). Catalysed by seryl-tRNA synthetase: SARS1 (133351605), SARS2 (133361291).
L-Threonine => L-Threonyl-tRNA(Thr). ATP + L-Threonine + tRNA(Thr) <=> AMP + Diphosphate + L-Threonyl-tRNA(Thr) (R03663, EC 6.1.1.3). Catalysed by threonyl-tRNA synthetase: TARS1 (133346727).
L-Tryptophan => L-Tryptophanyl-tRNA(Trp). ATP + L-Tryptophan + tRNA(Trp) <=> AMP + Diphosphate + L-Tryptophanyl-tRNA(Trp) (R03664, EC 6.1.1.2). Catalysed by tryptophanyl-tRNA synthetase: WARS1 (133347209), WARS2 (133360758).
L-Aspartate => L-Aspartyl-tRNA(Asp). tRNA(Asp) + L-Aspartate + ATP <=> L-Aspartyl-tRNA(Asp) + Diphosphate + AMP (R05577, EC 6.1.1.12). Catalysed by aspartyl-tRNA synthetase: DARS2 (133341676); aspartyl-tRNA synthetase: DARS1 (133345333).
L-Glutamate => L-Glutamyl-tRNA(Glu). tRNA(Glu) + L-Glutamate + ATP <=> L-Glutamyl-tRNA(Glu) + Diphosphate + AMP (R05578, EC 6.1.1.17). Catalysed by bifunctional glutamyl/prolyl-tRNA synthetase: EPRS1.
L-Serine => L-Seryl-tRNA(Sec). ATP + L-Serine + tRNA(Sec) <=> AMP + Diphosphate + L-Seryl-tRNA(Sec) (R08218, EC 6.1.1.11). Catalysed by seryl-tRNA synthetase: SARS1, SARS2.
O-Phosphoseryl-tRNA(Sec) => L-Selenocysteinyl-tRNA(Sec). O-Phosphoseryl-tRNA(Sec) + Selenophosphoric acid + H2O <=> L-Selenocysteinyl-tRNA(Sec) + 2 Orthophosphate (R08224, EC 2.9.1.2). Catalysed by O-phospho-L-seryl-tRNASec:L-selenocysteinyl-tRNA synthase: SEPSECS (133340474).

## Other genes on the map
TRNAQ-UUG (133339665): tRNA Gln [K14223]
TRNAQ-UUG (133339666): tRNA Gln [K14223]
TRNAQ-CUG (133339667): tRNA Gln [K14223]
TRNAQ-CUG (133339671): tRNA Gln [K14223]
TRNAQ-UUG (133339672): tRNA Gln [K14223]
TRNAQ-UUG (133339673): tRNA Gln [K14223]
TRNAQ-UUG (133339867): tRNA Gln [K14223]
TRNAQ-UUG (133340214): tRNA Gln [K14223]
TRNAQ-CUG (133343166): tRNA Gln [K14223]
TRNAQ-UUG (133346871): tRNA Gln [K14223]
TRNAQ-CUG (133352087): tRNA Gln [K14223]
TRNAQ-CUG (133352094): tRNA Gln [K14223]
TRNAQ-UUG (133352100): tRNA Gln [K14223]
TRNAQ-CUG (133352101): tRNA Gln [K14223]
TRNAQ-CUG (133352102): tRNA Gln [K14223]
TRNAQ-CUG (133352103): tRNA Gln [K14223]
TRNAQ-CUG (133352104): tRNA Gln [K14223]
TRNAQ-CUG (133352105): tRNA Gln [K14223]
TRNAQ-CUG (133352106): tRNA Gln [K14223]
TRNAQ-CUG (133352107): tRNA Gln [K14223]
TRNAQ-UUG (133352108): tRNA Gln [K14223]
TRNAQ-UUG (133352109): tRNA Gln [K14223]
TRNAQ-CUG (133352110): tRNA Gln [K14223]
TRNAQ-CUG (133352111): tRNA Gln [K14223]
TRNAQ-CUG (133352112): tRNA Gln [K14223]
TRNAQ-UUG (133352116): tRNA Gln [K14223]
TRNAQ-UUG (133352127): tRNA Gln [K14223]
TRNAQ-UUG (133352139): tRNA Gln [K14223]
TRNAQ-UUG (133352151): tRNA Gln [K14223]
TRNAQ-CUG (133352163): tRNA Gln [K14223]
TRNAQ-CUG (133352174): tRNA Gln [K14223]
TRNAQ-CUG (133352185): tRNA Gln [K14223]
TRNAQ-CUG (133352197): tRNA Gln [K14223]
TRNAQ-CUG (133352204): tRNA Gln [K14223]
TRNAQ-CUG (133352210): tRNA Gln [K14223]
TRNAQ-CUG (133352221): tRNA Gln [K14223]
TRNAQ-CUG (133352232): tRNA Gln [K14223]
TRNAQ-CUG (133352243): tRNA Gln [K14223]
TRNAQ-CUG (133352254): tRNA Gln [K14223]
TRNAQ-CUG (133352261): tRNA Gln [K14223]
TRNAQ-CUG (133352262): tRNA Gln [K14223]
TRNAQ-CUG (133352263): tRNA Gln [K14223]
TRNAQ-CUG (133352264): tRNA Gln [K14223]
TRNAQ-CUG (133352265): tRNA Gln [K14223]
TRNAQ-CUG (133352266): tRNA Gln [K14223]
TRNAQ-CUG (133352267): tRNA Gln [K14223]
TRNAQ-CUG (133352268): tRNA Gln [K14223]
TRNAQ-CUG (133352269): tRNA Gln [K14223]
TRNAQ-CUG (133352270): tRNA Gln [K14223]
TRNAQ-CUG (133352271): tRNA Gln [K14223]
TRNAQ-CUG (133352272): tRNA Gln [K14223]
TRNAQ-CUG (133352273): tRNA Gln [K14223]
TRNAQ-CUG (133352275): tRNA Gln [K14223]
TRNAQ-CUG (133352276): tRNA Gln [K14223]
TRNAQ-CUG (133352277): tRNA Gln [K14223]
TRNAQ-UUG (133352278): tRNA Gln [K14223]
TRNAQ-CUG (133352279): tRNA Gln [K14223]
TRNAQ-CUG (133352280): tRNA Gln [K14223]
TRNAQ-CUG (133352281): tRNA Gln [K14223]
TRNAQ-CUG (133352282): tRNA Gln [K14223]
TRNAQ-CUG (133352283): tRNA Gln [K14223]
TRNAQ-CUG (133352284): tRNA Gln [K14223]
TRNAQ-CUG (133352285): tRNA Gln [K14223]
TRNAQ-CUG (133352286): tRNA Gln [K14223]
TRNAQ-UUG (133352287): tRNA Gln [K14223]
TRNAQ-CUG (133352288): tRNA Gln [K14223]
TRNAQ-CUG (133352289): tRNA Gln [K14223]
TRNAQ-CUG (133355378): tRNA Gln [K14223]
TRNAQ-UUG (133359144): tRNA Gln [K14223]
TRNAQ-CUG (133361459): tRNA Gln [K14223]
TRNAQ-CUG (133361665): tRNA Gln [K14223]
TRNAQ-UUG (133361822): tRNA Gln [K14223]
TRNAQ-UUG (133361859): tRNA Gln [K14223]
TRNAQ-CUG (133361928): tRNA Gln [K14223]
TRNAQ-CUG (133361992): tRNA Gln [K14223]
TRNAQ-UUG (133362010): tRNA Gln [K14223]
TRNAQ-UUG (133362011): tRNA Gln [K14223]
TRNAQ-CUG (133362012): tRNA Gln [K14223]
TRNAQ-UUG (133362021): tRNA Gln [K14223]
TRNAQ-UUG (133362046): tRNA Gln [K14223]
TRNAQ-CUG (133362069): tRNA Gln [K14223]
TRNAQ-UUG (133362141): tRNA Gln [K14223]
TRNAQ-UUG (133362143): tRNA Gln [K14223]
TRNAQ-UUG (133362170): tRNA Gln [K14223]
TRNAQ-UUG (133362171): tRNA Gln [K14223]
TRNAQ-CUG (133362178): tRNA Gln [K14223]
TRNAQ-UUG (133362210): tRNA Gln [K14223]
TRNAQ-UUG (133362211): tRNA Gln [K14223]
TRNAQ-UUG (133362286): tRNA Gln [K14223]
TRNAQ-UUG (133362287): tRNA Gln [K14223]
TRNAQ-CUG (133362288): tRNA Gln [K14223]
TRNAQ-CUG (133362324): tRNA Gln [K14223]
TRNAQ-CUG (133362325): tRNA Gln [K14223]
TRNAQ-CUG (133362349): tRNA Gln [K14223]
TRNAQ-CUG (133362350): tRNA Gln [K14223]
TRNAQ-UUG (133362449): tRNA Gln [K14223]
TRNAQ-CUG (133362450): tRNA Gln [K14223]
TRNAQ-CUG (133362554): tRNA Gln [K14223]
TRNAQ-CUG (133362560): tRNA Gln [K14223]
TRNAQ-UUG (133362561): tRNA Gln [K14223]
TRNAQ-UUG (133362562): tRNA Gln [K14223]
TRNAQ-CUG (133362566): tRNA Gln [K14223]
TRNAQ-UUG (133362567): tRNA Gln [K14223]
TRNAQ-UUG (133362568): tRNA Gln [K14223]
TRNAQ-UUG (133362569): tRNA Gln [K14223]
TRNAQ-UUG (133362570): tRNA Gln [K14223]
TRNAQ-CUG (133362571): tRNA Gln [K14223]
TRNAQ-CUG (133362572): tRNA Gln [K14223]
TRNAQ-CUG (133362586): tRNA Gln [K14223]
TRNAQ-CUG (133362604): tRNA Gln [K14223]
TRNAQ-UUG (133362618): tRNA Gln [K14223]
TRNAQ-CUG (133362689): tRNA Gln [K14223]
TRNAQ-CUG (133362690): tRNA Gln [K14223]
TRNAQ-CUG (133362691): tRNA Gln [K14223]
TRNAQ-UUG (133362787): tRNA Gln [K14223]
TRNAQ-UUG (133362788): tRNA Gln [K14223]
TRNAQ-CUG (133362789): tRNA Gln [K14223]
TRNAQ-CUG (133362796): tRNA Gln [K14223]
TRNAQ-CUG (133362801): tRNA Gln [K14223]
TRNAQ-CUG (133362805): tRNA Gln [K14223]
TRNAH-GUG (133349025): tRNA His [K14226]
TRNAH-GUG (133349026): tRNA His [K14226]
TRNAH-GUG (133349027): tRNA His [K14226]
TRNAH-GUG (133349028): tRNA His [K14226]
TRNAH-GUG (133349029): tRNA His [K14226]
TRNAH-GUG (133349030): tRNA His [K14226]
TRNAH-GUG (133349031): tRNA His [K14226]
TRNAH-GUG (133349032): tRNA His [K14226]
TRNAH-GUG (133349033): tRNA His [K14226]
TRNAH-GUG (133349034): tRNA His [K14226]
TRNAH-GUG (133349035): tRNA His [K14226]
TRNAH-GUG (133349036): tRNA His [K14226]
TRNAH-GUG (133349037): tRNA His [K14226]
TRNAH-GUG (133349038): tRNA His [K14226]
TRNAH-GUG (133349039): tRNA His [K14226]
TRNAH-GUG (133349040): tRNA His [K14226]
TRNAH-GUG (133349041): tRNA His [K14226]
TRNAH-GUG (133349042): tRNA His [K14226]
TRNAH-GUG (133349043): tRNA His [K14226]
TRNAH-GUG (133349046): tRNA His [K14226]
TRNAH-GUG (133349058): tRNA His [K14226]
TRNAH-GUG (133349061): tRNA His [K14226]
TRNAH-GUG (133356851): tRNA His [K14226]
TRNAH-GUG (133356852): tRNA His [K14226]
TRNAH-GUG (133356853): tRNA His [K14226]
TRNAH-GUG (133356854): tRNA His [K14226]
TRNAH-GUG (133356855): tRNA His [K14226]
TRNAH-GUG (133356856): tRNA His [K14226]
TRNAH-GUG (133356857): tRNA His [K14226]
TRNAH-GUG (133356858): tRNA His [K14226]
TRNAH-GUG (133356859): tRNA His [K14226]
TRNAH-GUG (133356862): tRNA His [K14226]
TRNAH-GUG (133356867): tRNA His [K14226]
TRNAH-GUG (133356868): tRNA His [K14226]
TRNAH-GUG (133356870): tRNA His [K14226]
TRNAH-GUG (133356871): tRNA His [K14226]
TRNAH-GUG (133356872): tRNA His [K14226]
TRNAH-GUG (133356873): tRNA His [K14226]
TRNAH-GUG (133356874): tRNA His [K14226]
TRNAH-GUG (133356875): tRNA His [K14226]
TRNAH-GUG (133356876): tRNA His [K14226]
TRNAH-GUG (133356877): tRNA His [K14226]
TRNAH-GUG (133356886): tRNA His [K14226]
TRNAH-GUG (133356897): tRNA His [K14226]
TRNAH-GUG (133357378): tRNA His [K14226]
TRNAF-GAA (133359073): tRNA-Phe [K14231]
TRNAF-GAA (133359151): tRNA-Phe [K14231]
TRNAF-GAA (133359214): tRNA-Phe [K14231]
TRNAF-GAA (133359239): tRNA-Phe [K14231]
TRNAF-GAA (133359276): tRNA-Phe [K14231]
TRNAW-CCA (133348179): tRNA Trp [K14235]
TRNAW-CCA (133348191): tRNA Trp [K14235]
TRNAW-CCA (133349610): tRNA Trp [K14235]
TRNAW-CCA (133350145): tRNA Trp [K14235]
TRNAW-CCA (133351827): tRNA Trp [K14235]
TRNAW-CCA (133351829): tRNA Trp [K14235]
TRNAW-CCA (133351830): tRNA Trp [K14235]
TRNAW-CCA (133356860): tRNA Trp [K14235]
TRNAW-CCA (133356861): tRNA Trp [K14235]
TRNAW-CCA (133356863): tRNA Trp [K14235]
TRNAW-CCA (133356864): tRNA Trp [K14235]
TRNAW-CCA (133356865): tRNA Trp [K14235]
TRNAW-CCA (133356866): tRNA Trp [K14235]
TRNAW-CCA (133356878): tRNA Trp [K14235]
TRNAW-CCA (133356879): tRNA Trp [K14235]
TRNAW-CCA (133356880): tRNA Trp [K14235]
TRNAW-CCA (133356881): tRNA Trp [K14235]
TRNAW-CCA (133356882): tRNA Trp [K14235]
TRNAW-CCA (133356883): tRNA Trp [K14235]
TRNAW-CCA (133356884): tRNA Trp [K14235]
TRNAW-CCA (133356887): tRNA Trp [K14235]
TRNAW-CCA (133356888): tRNA Trp [K14235]
TRNAW-CCA (133356889): tRNA Trp [K14235]
TRNAW-CCA (133356890): tRNA Trp [K14235]
TRNAW-CCA (133356891): tRNA Trp [K14235]
TRNAW-CCA (133356892): tRNA Trp [K14235]
TRNAW-CCA (133356893): tRNA Trp [K14235]
TRNAW-CCA (133356894): tRNA Trp [K14235]
TRNAW-CCA (133356895): tRNA Trp [K14235]
TRNAW-CCA (133356896): tRNA Trp [K14235]
TRNAW-CCA (133356898): tRNA Trp [K14235]
TRNAW-CCA (133356899): tRNA Trp [K14235]
TRNAY-GUA (133355260): tRNA-Tyr [K14236]
TRNAY-GUA (133355348): tRNA-Tyr [K14236]
TRNAY-GUA (133355367): tRNA-Tyr [K14236]
TRNASTOP-UCA (133342482): tRNA Sec [K14238]
TRNASTOP-UCA (133352830): tRNA Sec [K14238]
